superpathway of L-asparagine biosynthesis

Organism: Prunus persica
Source: PpersicaCyc enzyme list, placed on PMN pathways by enzyme name (computationally predicted pathway/genome database)
The source copy stores no step order; order and directions below are inferred from shared metabolites.

Identifier: PWY0-1325
Pathway class: L-asparagine Biosynthesis
Sub-pathways: L-asparagine biosynthesis II; L-asparagine biosynthesis I
Evidence in the reference record: computational

Summary (from the reference record of this pathway):
L-asparagine is synthesized in Escherichia coli from L-aspartate by either of two reactions, utilizing either L-glutamine or ammonia as the amino group donor. Both reactions are ATP driven and yield AMP and pyrophosphate.

The first reaction is catalyzed only by asparagine synthetase B, while the second reaction is catalyzed by both asparagine synthetase A and asparagine synthetase B,

Null mutations in both encoding genes, asnA and asnB, result in asparagine auxotrophy, as does a null mutation only in asnB under conditions of ammonia-limited growth. A null mutation only in asnA has no observable phenotype.

The only known role of asparagine in the metabolism of Escherichia coli is as a constituent of protein.

Review: Reitzer, L. (2004) "Biosynthesis of Glutamate, Aspartate, Asparagine, L-Alanine, and D-Alanine." EcoSal 3.6.1.3 [ECOSAL].

Steps:
[L-asparagine biosynthesis II]
1. ATP + L-aspartate + ammonium => diphosphate + AMP + L-asparagine + H+ (EC 6.3.1.1; ASNSYNA-RXN)
   enzyme: asparagine synthetase, encoded by Prupe.1G288300, Prupe.6G054800, Prupe.6G186800
[L-asparagine biosynthesis I]
2. ATP + L-aspartate + L-glutamine + H2O => AMP + diphosphate + L-asparagine + L-glutamate + H+ (EC 6.3.5.4; ASNSYNB-RXN)
   enzyme: L-aspartate:L-glutamine amido-ligase (AMP-forming), encoded by Prupe.1G288300, Prupe.6G054800, Prupe.6G186800

Genes (3): Prupe.1G288300, Prupe.6G054800, Prupe.6G186800
